MapMan bin: Protein biosynthesis > organelle machinery > plastidial ribosome > large ribosomal subunit proteome > component psRPL10 or mtRPL10
Species: Chenopodium quinoa
Database: MapMan bin assignment (PLAZA 5.0)
Identifier: 17.7.2.1.8
Parent bin: Protein biosynthesis > organelle machinery > plastidial ribosome > large ribosomal subunit proteome

Genes assigned to this bin (5):
LOC110706079, AUR62017877, AUR62003563, LOC110683693, AUR62043493
